Organism: Mus musculus (translated from human by orthology)

Regulation collected from pathway and interaction resources:
Hnf4a (Hepatocyte nuclear factor 4-alpha) acts on [this gene product] [SPIKE; PMID 1639815]
Signalling regulators without a cited paper, each activates [this gene product]: Apoa5, Apoc2, Cited2, Crebbp, Ep300, Lpl, Med1, Mttp, Ncoa1, Nrip1, P4hb, Ppargc1a, Rxra, Rxrb, Rxrg, Sar1b, Sra1 [Wang]
Signalling regulators without a cited paper, each inhibits [this gene product]: Apoc3, Jun, Ppara, Rela, Sp1, Stat5a, Stat5b [Wang]
Hnf4a (Hepatocyte nuclear factor 4-alpha) induces transcription of [this gene product] [ARACNe-GTEx, DoRothEA-A, ExTRI, PAZAR, TRRUST, DoRothEA confidence A; PMID 1639815, 8369280, 9880489]
Ppara (Peroxisome proliferator-activated receptor alpha) induces transcription of [this gene product] [ExTRI, GEREDB, NTNU.Curated; PMID 10774955, 12118000, 7635967]
Thrb (Thyroid hormone receptor beta) induces transcription of [this gene product] [ExTRI, NTNU.Curated; PMID 12959642, 9230055]
Usf2 (Upstream stimulatory factor 2) induces transcription of [this gene product] [ExTRI, GEREDB, NTNU.Curated, RegNetwork, TRED, TRRUST, DoRothEA confidence A; PMID 12959642, 9880489]
Cebpa (CCAAT/enhancer-binding protein alpha) induces transcription of [this gene product] [ExTRI, NTNU.Curated, PAZAR, DoRothEA confidence D; PMID 8369280]
Cebpg (CCAAT/enhancer-binding protein gamma) induces transcription of [this gene product] [ExTRI, NTNU.Curated; PMID 8369280]
Foxp3 (Forkhead box protein P3) induces transcription of [this gene product] [ExTRI, NTNU.Curated; PMID 7918435]
Nr2f1 represses transcription of [this gene product] [TFactS, TRRD, TRRUST, DoRothEA confidence A; PMID 1639815]
Nr2f2 (COUP transcription factor 2) activates (majority of sources) or inhibits [this gene product] [ExTRI, TFe, DoRothEA confidence A; PMID 1639815]
Nr2f6 (Nuclear receptor subfamily 2 group F member 6) induces transcription of [this gene product] [ExTRI, TRRUST, DoRothEA confidence D; PMID 1639815]
Ppard (Peroxisome proliferator-activated receptor delta) induces transcription of [this gene product] [ExTRI, GEREDB, NTNU.Curated; PMID 18506377]
Rxra (Retinoic acid receptor RXR-alpha) induces transcription of [this gene product] [ENCODE-proximal, ExTRI, GEREDB, NTNU.Curated; PMID 12959642]
Srebf1 (Sterol regulatory element-binding protein 1) induces transcription of [this gene product] [ENCODE-proximal, ExTRI, NTNU.Curated; PMID 10364076]
Srebf2 (Sterol regulatory element-binding protein 2) induces transcription of [this gene product] [ExTRI, NTNU.Curated; PMID 9927745]
Usf1 (Upstream stimulatory factor 1) induces transcription of [this gene product] [ExTRI, GEREDB, RegNetwork, TRED, TRRUST, DoRothEA confidence A; PMID 9880489]
Binding partners, no direction known: Apoc1 [HPRD, SPIKE; PMID 6789904, 16189514]; Apod [BioGRID, HPRD, SPIKE; PMID 7918467, 16189514]; Catsper1 [HuRI, InnateDB, IntAct; PMID 25416956, 29892012, 32296183]; Pltp [HPRD, SPIKE; PMID 9469594, 16189514]

Target: Apoa2
Identifier: P09813
Protein name: Apolipoprotein A-II